Protoheme biosynthesis in Kribbella pittospori

Class: Porphyrin-containing compound metabolism. Proteins placed by automatic annotation (unreviewed entries).

Member: coproporphyrinogen III oxidase (coproporphyrin-forming) (EC 1.3.3.15). Genes: hemG (E0H73_06125, A0A4R0KZ78)
  coproporphyrinogen III + 3 O2 = coproporphyrin III + 3 H2O2 [RHEA:43436]
Member: coproporphyrin ferrochelatase (EC 4.99.1.9). Genes: cpfC (E0H73_05875, A0A4R0LBN5)
  Fe-coproporphyrin III + 2 H(+) = coproporphyrin III + Fe(2+) [RHEA:49572]
